L-proline biosynthesis in Saccharopolyspora hordei

Class: Amino-acid biosynthesis. Proteins placed by automatic annotation (unreviewed entries).

Sub-pathway: L-glutamate 5-semialdehyde from L-glutamate
Step 1 of 2: glutamate 5-kinase (EC 2.7.2.11). Genes: proB (HNR68_004737, A0A853ATY3)
  L-glutamate + ATP = L-glutamyl 5-phosphate + ADP [RHEA:14877]
Step 2 of 2: glutamate-5-semialdehyde dehydrogenase (EC 1.2.1.41). Genes: proA (HNR68_004731, A0A853ATY6)
  L-glutamate 5-semialdehyde + phosphate + NADP(+) = L-glutamyl 5-phosphate + NADPH + H(+) [RHEA:19541]

Sub-pathway: L-proline from L-glutamate 5-semialdehyde
Step 1 of 1: pyrroline-5-carboxylate reductase (EC 1.5.1.2). Genes: proC (HNR68_001013, A0A853AJD3)
  L-proline + NAD(+) = (S)-1-pyrroline-5-carboxylate + NADH + 2 H(+) [RHEA:14105]
  L-proline + NADP(+) = (S)-1-pyrroline-5-carboxylate + NADPH + 2 H(+) [RHEA:14109]

Not placed at a step:
Other members. Genes: HNR68_004360 (A0A853AT23)
